Purine metabolism - Yoonia phaeophyticola
KEGG pathway yphy00230
Organism: Yoonia phaeophyticola (Prokaryotes > Bacteria > Alphaproteobacteria > Yoonia)
Derived from the reference map by orthology, which does not show that the pathway is active here.
Class: Metabolism > Nucleotide metabolism

De novo purine biosynthesis, PRPP + glutamine => IMP (module M00048, complete in this genome)
Step 1: 5-Phospho-alpha-D-ribose 1-diphosphate + L-Glutamine => 5-Phosphoribosylamine. 5-Phosphoribosylamine + Diphosphate + L-Glutamate <=> L-Glutamine + 5-Phospho-alpha-D-ribose 1-diphosphate + H2O (R01072, EC 2.4.2.14). Catalysed by amidophosphoribosyltransferase: purF (AABB29_14320).
Step 2: 5-Phosphoribosylamine => 5'-Phosphoribosylglycinamide. ATP + 5-Phosphoribosylamine + Glycine <=> ADP + Orthophosphate + 5'-Phosphoribosylglycinamide (R04144, EC 6.3.4.13). Catalysed by phosphoribosylamine---glycine ligase: purD (AABB29_16255).
Step 3: 5'-Phosphoribosylglycinamide => 5'-Phosphoribosyl-N-formylglycinamide. 10-Formyltetrahydrofolate + 5'-Phosphoribosylglycinamide <=> Tetrahydrofolate + 5'-Phosphoribosyl-N-formylglycinamide (R04325, EC 2.1.2.2). Catalysed by phosphoribosylglycinamide formyltransferase 1: purN (AABB29_13405).
Step 4: 5'-Phosphoribosyl-N-formylglycinamide => 2-(Formamido)-N1-(5'-phosphoribosyl)acetamidine. ATP + 5'-Phosphoribosyl-N-formylglycinamide + L-Glutamine + H2O <=> ADP + Orthophosphate + 2-(Formamido)-N1-(5'-phosphoribosyl)acetamidine + L-Glutamate (R04463, EC 6.3.5.3). Catalysed by phosphoribosylformylglycinamidine synthase subunit PurS: purS (AABB29_13330); phosphoribosylformylglycinamidine synthase subunit PurQ / glutaminase: purQ (AABB29_13325); phosphoribosylformylglycinamidine synthase subunit PurL: purL (AABB29_12470).
Step 5: 2-(Formamido)-N1-(5'-phosphoribosyl)acetamidine => Aminoimidazole ribotide. ATP + 2-(Formamido)-N1-(5'-phosphoribosyl)acetamidine <=> ADP + Orthophosphate + Aminoimidazole ribotide (R04208, EC 6.3.3.1). Catalysed by phosphoribosylformylglycinamidine cyclo-ligase: purM (AABB29_13410).
Step 6: Aminoimidazole ribotide => 5-Carboxyamino-1-(5-phospho-D-ribosyl)imidazole. ATP + Aminoimidazole ribotide + HCO3- <=> ADP + Orthophosphate + 5-Carboxyamino-1-(5-phospho-D-ribosyl)imidazole (R07404, EC 6.3.4.18). Catalysed by 5-(carboxyamino)imidazole ribonucleotide synthase: AABB29_19590.
Step 7: 5-Carboxyamino-1-(5-phospho-D-ribosyl)imidazole <=> 1-(5-Phospho-D-ribosyl)-5-amino-4-imidazolecarboxylate (R07405, EC 5.4.99.18). Catalysed by 5-(carboxyamino)imidazole ribonucleotide mutase: purE (AABB29_19595).
Step 8: 1-(5-Phospho-D-ribosyl)-5-amino-4-imidazolecarboxylate <=> 1-(5'-Phosphoribosyl)-5-amino-4-(N-succinocarboxamide)-imidazole. ATP + 1-(5-Phospho-D-ribosyl)-5-amino-4-imidazolecarboxylate + L-Aspartate <=> ADP + Orthophosphate + 1-(5'-Phosphoribosyl)-5-amino-4-(N-succinocarboxamide)-imidazole (R04591, EC 6.3.2.6). Catalysed by phosphoribosylaminoimidazole-succinocarboxamide synthase: purC (AABB29_13335).
Step 9: 1-(5'-Phosphoribosyl)-5-amino-4-(N-succinocarboxamide)-imidazole <=> 1-(5'-Phosphoribosyl)-5-amino-4-imidazolecarboxamide. 1-(5'-Phosphoribosyl)-5-amino-4-(N-succinocarboxamide)-imidazole <=> Fumarate + 1-(5'-Phosphoribosyl)-5-amino-4-imidazolecarboxamide (R04559, EC 4.3.2.2). Catalysed by adenylosuccinate lyase: purB (AABB29_15500).
Step 10: 1-(5'-Phosphoribosyl)-5-amino-4-imidazolecarboxamide => 1-(5'-Phosphoribosyl)-5-formamido-4-imidazolecarboxamide. 10-Formyltetrahydrofolate + 1-(5'-Phosphoribosyl)-5-amino-4-imidazolecarboxamide <=> Tetrahydrofolate + 1-(5'-Phosphoribosyl)-5-formamido-4-imidazolecarboxamide (R04560, EC 2.1.2.3). Catalysed by phosphoribosylaminoimidazolecarboxamide formyltransferase / IMP cyclohydrolase: purH (AABB29_01485).
Step 11: 1-(5'-Phosphoribosyl)-5-formamido-4-imidazolecarboxamide <=> IMP. IMP + H2O <=> 1-(5'-Phosphoribosyl)-5-formamido-4-imidazolecarboxamide (R01127, EC 3.5.4.10). Catalysed by phosphoribosylaminoimidazolecarboxamide formyltransferase / IMP cyclohydrolase: purH.

Adenine ribonucleotide degradation, AMP => Urate (module M00958, complete in this genome)
Step 1: AMP => IMP. Reaction R00181. No gene is listed for this step.
Step 2: IMP => Inosine. IMP + H2O <=> Inosine + Orthophosphate (R01126, EC 3.1.3.5). Catalysed by 5'/3'-nucleotidase: surE (AABB29_14355); 5'-nucleotidase / UDP-sugar diphosphatase: AABB29_09985.
Step 3: From the substrate of step 1: AMP => Adenosine. AMP + H2O <=> Adenosine + Orthophosphate (R00183, EC 3.1.3.5). Catalysed by 5'/3'-nucleotidase: surE; 5'-nucleotidase / UDP-sugar diphosphatase: AABB29_09985.
Step 4: Adenosine => Inosine. Adenosine + H2O <=> Inosine + Ammonia (R01560, EC 3.5.4.4). Catalysed by adenosine deaminase: AABB29_09885; purine-nucleoside/S-methyl-5'-thioadenosine phosphorylase / adenosine deaminase: pgeF (AABB29_09090).
Step 5: Inosine <=> Hypoxanthine. Inosine + Orthophosphate <=> Hypoxanthine + alpha-D-Ribose 1-phosphate (R01863, EC 2.4.2.1). Catalysed by purine-nucleoside phosphorylase: AABB29_18920; purine-nucleoside/S-methyl-5'-thioadenosine phosphorylase / adenosine deaminase: pgeF.
Step 6: Hypoxanthine => Xanthine. Hypoxanthine + NAD+ + H2O <=> Xanthine + NADH + H+ (R01768, EC 1.17.1.4). Catalysed by xanthine dehydrogenase small subunit: AABB29_00095; xanthine dehydrogenase large subunit: xdhB (AABB29_00100).
Step 7: Xanthine => Urate. Xanthine + NAD+ + H2O <=> Urate + NADH + H+ (R02103, EC 1.17.1.4). Catalysed by xanthine dehydrogenase small subunit: AABB29_00095; xanthine dehydrogenase large subunit: xdhB.

Guanine ribonucleotide biosynthesis, IMP => GDP,GTP (module M00050, complete in this genome)
Step 1: IMP => Xanthosine 5'-phosphate. IMP + NAD+ + H2O <=> Xanthosine 5'-phosphate + NADH + H+ (R01130, EC 1.1.1.205). Catalysed by IMP dehydrogenase: guaB (AABB29_11540).
Step 2: Xanthosine 5'-phosphate => GMP. ATP + Xanthosine 5'-phosphate + Ammonia <=> AMP + Diphosphate + GMP (R01230, EC 6.3.5.2). Catalysed by GMP synthase (glutamine-hydrolysing): guaA (AABB29_11930). Alternatively: ATP + Xanthosine 5'-phosphate + L-Glutamine + H2O <=> AMP + Diphosphate + GMP + L-Glutamate (R01231, EC 6.3.5.2). Catalysed by GMP synthase (glutamine-hydrolysing): guaA.
Step 3: GMP <=> GDP. ATP + GMP <=> ADP + GDP (R00332, EC 2.7.4.8). Catalysed by guanylate kinase: gmk (AABB29_13810).
Step 4: GDP <=> GTP. ATP + GDP <=> ADP + GTP (R00330, EC 2.7.4.6). Catalysed by nucleoside-diphosphate kinase: ndk (AABB29_14830).

Adenine ribonucleotide biosynthesis, IMP => ADP,ATP (module M00049, complete in this genome)
Step 1: IMP => N6-(1,2-Dicarboxyethyl)-AMP. GTP + IMP + L-Aspartate <=> GDP + Orthophosphate + N6-(1,2-Dicarboxyethyl)-AMP (R01135, EC 6.3.4.4). Catalysed by adenylosuccinate synthase: AABB29_10645.
Step 2: N6-(1,2-Dicarboxyethyl)-AMP => AMP. N6-(1,2-Dicarboxyethyl)-AMP <=> Fumarate + AMP (R01083, EC 4.3.2.2). Catalysed by adenylosuccinate lyase: purB.
Step 3: AMP <=> ADP. ATP + AMP <=> 2 ADP (R00127, EC 2.7.4.3). Catalysed by adenylate kinase: AABB29_06390.
Step 4: ADP <=> ATP. ATP + NDP <=> ADP + Nucleoside triphosphate (R00331, EC 2.7.4.6). Catalysed by nucleoside-diphosphate kinase: ndk.

Guanine ribonucleotide degradation, GMP => Urate (module M00959, complete in this genome)
Step 1: GMP => Guanosine. GMP + H2O <=> Guanosine + Orthophosphate (R01227, EC 3.1.3.5). Catalysed by 5'/3'-nucleotidase: surE; 5'-nucleotidase / UDP-sugar diphosphatase: AABB29_09985.
Step 2: Guanosine <=> Guanine. Guanosine + Orthophosphate <=> Guanine + alpha-D-Ribose 1-phosphate (R02147, EC 2.4.2.1). Catalysed by purine-nucleoside phosphorylase: AABB29_18920; purine-nucleoside/S-methyl-5'-thioadenosine phosphorylase / adenosine deaminase: pgeF.
Step 3: Guanine => Xanthine. Guanine + H2O <=> Xanthine + Ammonia (R01676, EC 3.5.4.3). Catalysed by guanine deaminase: guaD (AABB29_08715).
Step 4: Xanthine => Urate. Reaction R02103 (AABB29_00095, xdhB), as in step 7 of module M00958.

Deoxyribonucleotide biosynthesis, ADP/GDP/CDP/UDP => dATP/dGTP/dCTP/dUTP (module M00053, partly present)
Step 1: ADP => dADP. dADP + Thioredoxin disulfide + H2O <=> Thioredoxin + ADP (R02017, EC 1.17.4.1). Catalysed by ribonucleoside-diphosphate reductase alpha chain: AABB29_00015, AABB29_14425.
Step 2: dADP <=> dATP. ATP + dADP <=> ADP + dATP (R01137, EC 2.7.4.6). Catalysed by nucleoside-diphosphate kinase: ndk.
Step 3: New starting compound: GDP => dGDP. dGDP + Thioredoxin disulfide + H2O <=> GDP + Thioredoxin (R02019, EC 1.17.4.1). Catalysed by ribonucleoside-diphosphate reductase alpha chain: AABB29_00015, AABB29_14425.
Step 4: dGDP <=> dGTP. ATP + dGDP <=> ADP + dGTP (R01857, EC 2.7.4.6). Catalysed by nucleoside-diphosphate kinase: ndk.
Step 5: New starting compound: CDP => dCDP. dCDP + Thioredoxin disulfide + H2O <=> Thioredoxin + CDP (R02024, EC 1.17.4.1). Catalysed by ribonucleoside-diphosphate reductase alpha chain: AABB29_00015, AABB29_14425.
Step 6: dCDP => dCTP. ATP + dCDP <=> ADP + dCTP (R02326, EC 2.7.4.6). Catalysed by nucleoside-diphosphate kinase: ndk.
Step 7: New starting compound: UDP => dUDP. dUDP + Thioredoxin disulfide + H2O <=> Thioredoxin + UDP (R02018, EC 1.17.4.1). Catalysed by ribonucleoside-diphosphate reductase alpha chain: AABB29_00015, AABB29_14425.
Step 8: dUDP => dUTP. ATP + dUDP <=> ADP + dUTP (R02331, EC 2.7.4.6). Catalysed by nucleoside-diphosphate kinase: ndk.

Further reactions
- 5-Hydroxyisourate => 5-Hydroxy-2-oxo-4-ureido-2,5-dihydro-1H-imidazole-5-carboxylate. 5-Hydroxyisourate + H2O <=> 5-Hydroxy-2-oxo-4-ureido-2,5-dihydro-1H-imidazole-5-carboxylate (R06601, EC 3.5.2.17). Catalysed by 5-hydroxyisourate hydrolase: uraH (AABB29_16895).
- (S)-Allantoin <=> Allantoate. (S)-Allantoin + H2O <=> Allantoate (R02425, EC 3.5.2.5). Catalysed by allantoinase: puuE (AABB29_07660).
- D-Ribose 5-phosphate => 5-Phospho-alpha-D-ribose 1-diphosphate. ATP + D-Ribose 5-phosphate <=> AMP + 5-Phospho-alpha-D-ribose 1-diphosphate (R01049, EC 2.7.6.1). Catalysed by ribose-phosphate pyrophosphokinase: AABB29_01375.
- 1-(5'-Phosphoribosyl)-5-amino-4-imidazolecarboxamide <=> 5-Amino-4-imidazolecarboxyamide. 1-(5'-Phosphoribosyl)-5-amino-4-imidazolecarboxamide + Diphosphate <=> 5-Amino-4-imidazolecarboxyamide + 5-Phospho-alpha-D-ribose 1-diphosphate (R04378, EC 2.4.2.7). Catalysed by adenine phosphoribosyltransferase: AABB29_19250.
- AMP => Adenine. AMP + H2O <=> Adenine + D-Ribose 5-phosphate (R00182, EC 3.2.2.4). Catalysed by AMP nucleosidase: AABB29_19770.
- Adenine => Hypoxanthine. Adenine + H2O <=> Hypoxanthine + Ammonia (R01244, EC 3.5.4.2). Catalysed by adenine deaminase: ade (AABB29_19765).
- Hypoxanthine => IMP. IMP + Diphosphate <=> Hypoxanthine + 5-Phospho-alpha-D-ribose 1-diphosphate (R01132, EC 2.4.2.8). Catalysed by hypoxanthine phosphoribosyltransferase: hpt (AABB29_09030).
- Adenine <=> Deoxyadenosine. Deoxyadenosine + Orthophosphate <=> Adenine + 2-Deoxy-D-ribose 1-phosphate (R02557, EC 2.4.2.1). Catalysed by purine-nucleoside phosphorylase: AABB29_18920.
- dAMP <=> dADP. ATP + dAMP <=> ADP + dADP (R01547, EC 2.7.4.3). Catalysed by adenylate kinase: AABB29_06390.
- dAMP <=> Deoxyadenosine. dAMP + H2O <=> Deoxyadenosine + Orthophosphate (R02088, EC 3.1.3.5, 3.1.3.89). Catalysed by 5'/3'-nucleotidase: surE; 5'-nucleotidase: AABB29_02625; 5'-nucleotidase / UDP-sugar diphosphatase: AABB29_09985.
- Deoxyadenosine => Deoxyinosine. Deoxyadenosine + H2O <=> Deoxyinosine + Ammonia (R02556, EC 3.5.4.4). Catalysed by adenosine deaminase: AABB29_09885.
- Deoxyinosine <=> Hypoxanthine. Deoxyinosine + Orthophosphate <=> Hypoxanthine + 2-Deoxy-D-ribose 1-phosphate (R02748, EC 2.4.2.1). Catalysed by purine-nucleoside phosphorylase: AABB29_18920.
- AMP <=> Adenine. AMP + Diphosphate <=> Adenine + 5-Phospho-alpha-D-ribose 1-diphosphate (R00190, EC 2.4.2.7). Catalysed by adenine phosphoribosyltransferase: AABB29_19250.
- Adenosine <=> Adenine. Adenosine + Orthophosphate <=> Adenine + alpha-D-Ribose 1-phosphate (R01561, EC 2.4.2.1). Catalysed by purine-nucleoside phosphorylase: AABB29_18920; purine-nucleoside/S-methyl-5'-thioadenosine phosphorylase / adenosine deaminase: pgeF.
- Xanthine => Xanthosine 5'-phosphate. Xanthosine 5'-phosphate + Diphosphate <=> Xanthine + 5-Phospho-alpha-D-ribose 1-diphosphate (R02142, EC 2.4.2.22, 2.4.2.8). Catalysed by hypoxanthine phosphoribosyltransferase: hpt; xanthine phosphoribosyltransferase: gpt (AABB29_14470).
- Xanthosine 5'-phosphate => Xanthosine. Xanthosine 5'-phosphate + H2O <=> Xanthosine + Orthophosphate (R02719, EC 3.1.3.5). Catalysed by 5'/3'-nucleotidase: surE; 5'-nucleotidase / UDP-sugar diphosphatase: AABB29_09985.
- Xanthosine <=> Xanthine. Xanthosine + Orthophosphate <=> Xanthine + alpha-D-Ribose 1-phosphate (R02297, EC 2.4.2.1). Catalysed by purine-nucleoside phosphorylase: AABB29_18920.
- (S)-Allantoin <=> (R)(-)-Allantoin (R03925, EC 5.1.99.3). Catalysed by allantoin racemase: AABB29_10705.
- (S)-Ureidoglycine => (S)-Ureidoglycolate. (S)-Ureidoglycine + H2O <=> (S)-Ureidoglycolate + Ammonia (R05554, EC 3.5.3.26). Catalysed by (S)-ureidoglycine aminohydrolase: AABB29_05040.
- (S)-Ureidoglycolate <=> Urea + Glyoxylate. (S)-Ureidoglycolate <=> Glyoxylate + Urea (R00776, EC 4.3.2.3). Catalysed by ureidoglycolate lyase: AABB29_07665.
- Urea => HCO3- + Ammonia. Urea + 2 H2O <=> HCO3- + 2 Ammonia (R13420, EC 3.5.1.5). Catalysed by urease subunit alpha: ureC (AABB29_18670); urease subunit beta: AABB29_18680; urease subunit gamma: AABB29_18685.
- ATP => AMP. ATP + H2O <=> AMP + Diphosphate (R00087, EC 3.6.1.9). Catalysed by nucleoside triphosphate diphosphatase: mazG (AABB29_14970).
- 3',5'-Cyclic AMP => AMP. 3',5'-Cyclic AMP + H2O <=> AMP (R00191, EC 3.1.4.53). Catalysed by 3',5'-cyclic-AMP phosphodiesterase: AABB29_01835, AABB29_02060.
- Guanine => GMP. GMP + Diphosphate <=> Guanine + 5-Phospho-alpha-D-ribose 1-diphosphate (R01229, EC 2.4.2.22, 2.4.2.8). Catalysed by hypoxanthine phosphoribosyltransferase: hpt; xanthine phosphoribosyltransferase: gpt.
- dGTP => dGMP. dGTP + H2O <=> dGMP + Diphosphate (R01855, EC 3.6.1.-). Catalysed by XTP/dITP diphosphohydrolase: rdgB (AABB29_02985).
- dGMP <=> Deoxyguanosine. dGMP + H2O <=> Deoxyguanosine + Orthophosphate (R01968, EC 3.1.3.5, 3.1.3.89). Catalysed by 5'/3'-nucleotidase: surE; 5'-nucleotidase: AABB29_02625; 5'-nucleotidase / UDP-sugar diphosphatase: AABB29_09985.
- dGMP <=> dGDP. ATP + dGMP <=> ADP + dGDP (R02090, EC 2.7.4.8). Catalysed by guanylate kinase: gmk.
- N6-Succino-2-amino-2'-deoxyadenylate => dZMP. N6-Succino-2-amino-2'-deoxyadenylate <=> dZMP + Fumarate (R12851, EC 4.3.2.2). Catalysed by adenylosuccinate lyase: purB.
- dZMP => dZDP. dZMP + ATP <=> dZDP + ADP (R12852, EC 2.7.4.8). Catalysed by guanylate kinase: gmk.
- dZDP => dZTP. dZDP + ATP <=> dZTP + ADP (R12853, EC 2.7.4.6). Catalysed by nucleoside-diphosphate kinase: ndk.
- Deoxyguanosine <=> Guanine. Deoxyguanosine + Orthophosphate <=> Guanine + 2-Deoxy-D-ribose 1-phosphate (R01969, EC 2.4.2.1). Catalysed by purine-nucleoside phosphorylase: AABB29_18920.
- dGTP => Deoxyguanosine. dGTP + H2O <=> Deoxyguanosine + Triphosphate (R01856, EC 3.1.5.1). Catalysed by dGTPase: AABB29_15080.
- GTP => GMP. GTP + H2O <=> GMP + Diphosphate (R00426, EC 3.6.1.9). Catalysed by nucleoside triphosphate diphosphatase: mazG.
- GTP => Guanosine 3'-diphosphate 5'-triphosphate. ATP + GTP <=> AMP + Guanosine 3'-diphosphate 5'-triphosphate (R00429, EC 2.7.6.5). Catalysed by GTP diphosphokinase / guanosine-3',5'-bis(diphosphate) 3'-diphosphatase: AABB29_05950.
- Guanosine 3'-diphosphate 5'-triphosphate <=> Guanosine 3',5'-bis(diphosphate). Guanosine 3'-diphosphate 5'-triphosphate + H2O <=> Guanosine 3',5'-bis(diphosphate) + Orthophosphate (R03409, EC 3.6.1.11, 3.6.1.40). Catalysed by exopolyphosphatase / guanosine-5'-triphosphate,3'-diphosphate pyrophosphatase: AABB29_09020, AABB29_13510.
- Guanosine 3',5'-bis(diphosphate) <=> GDP. Guanosine 3',5'-bis(diphosphate) + H2O <=> GDP + Diphosphate (R00336, EC 3.1.7.2). Catalysed by GTP diphosphokinase / guanosine-3',5'-bis(diphosphate) 3'-diphosphatase: AABB29_05950.
- IDP <=> ITP. ATP + IDP <=> ADP + ITP (R00722, EC 2.7.4.6). Catalysed by nucleoside-diphosphate kinase: ndk.
- ITP => IMP. ITP + H2O <=> IMP + Diphosphate (R00720, EC 3.6.1.66). Catalysed by XTP/dITP diphosphohydrolase: rdgB; nucleoside triphosphate diphosphatase: mazG.
- alpha-D-Ribose 1-phosphate <=> D-Ribose 5-phosphate (R01057, EC 5.4.2.2, 5.4.2.7). Catalysed by phosphoglucomutase: AABB29_17685; phosphopentomutase: AABB29_09880.
- XTP => Xanthosine 5'-phosphate. XTP + H2O <=> Xanthosine 5'-phosphate + Diphosphate (R02720, EC 3.6.1.66). Catalysed by XTP/dITP diphosphohydrolase: rdgB.
- dIDP <=> dITP. ATP + dIDP <=> ADP + dITP (R03530, EC 2.7.4.6). Catalysed by nucleoside-diphosphate kinase: ndk.
- dITP => 2'-Deoxyinosine 5'-phosphate. dITP + H2O <=> 2'-Deoxyinosine 5'-phosphate + Diphosphate (R03531, EC 3.6.1.66). Catalysed by XTP/dITP diphosphohydrolase: rdgB.
- 2',3'-Cyclic AMP => 3'-AMP. 2',3'-Cyclic AMP + H2O <=> 3'-AMP (R03537, EC 3.1.4.16). Catalysed by 2',3'-cyclic-nucleotide 2'-phosphodiesterase / 3'-nucleotidase: AABB29_15440, AABB29_17010; 2',3'-cyclic-nucleotide 2'-phosphodiesterase: AABB29_08770.
- 3'-AMP => Adenosine. 3'-AMP + H2O <=> Adenosine + Orthophosphate (R01562, EC 3.1.3.6). Catalysed by 2',3'-cyclic-nucleotide 2'-phosphodiesterase / 3'-nucleotidase: AABB29_15440, AABB29_17010; 5'/3'-nucleotidase: surE.
- 2',3'-Cyclic GMP => Guanosine 3'-phosphate. 2',3'-Cyclic GMP + H2O <=> Guanosine 3'-phosphate (R05135, EC 3.1.4.16). Catalysed by 2',3'-cyclic-nucleotide 2'-phosphodiesterase / 3'-nucleotidase: AABB29_15440, AABB29_17010; 2',3'-cyclic-nucleotide 2'-phosphodiesterase: AABB29_08770.
- Guanosine 3'-phosphate => Guanosine. Guanosine 3'-phosphate + H2O <=> Guanosine + Orthophosphate (R02148, EC 3.1.3.6). Catalysed by 2',3'-cyclic-nucleotide 2'-phosphodiesterase / 3'-nucleotidase: AABB29_15440, AABB29_17010; 5'/3'-nucleotidase: surE.
- Sulfate => Adenylyl sulfate. ATP + Sulfate <=> Diphosphate + Adenylyl sulfate (R00529, EC 2.7.7.4). Catalysed by sulfate adenylyltransferase: AABB29_06755.

Modules complete in this genome
- De novo purine biosynthesis, PRPP + glutamine => IMP (M00048)
- Adenine ribonucleotide biosynthesis, IMP => ADP,ATP (M00049)
- Guanine ribonucleotide biosynthesis, IMP => GDP,GTP (M00050)
- PRPP biosynthesis, ribose-5P => PRPP (M00005)
- Guanine ribonucleotide degradation, GMP => Urate (M00959)
- Adenine ribonucleotide degradation, AMP => Urate (M00958)
